Organism: Oryza sativa Japonica Group
Source: MapMan bin assignment (MapMan store resource 541)

Enzyme MraY (1):
LOC4325561

Enzyme MurG (1):
LOC4323966

MapMan bin: Cell division > plastid division > plastidic peptidoglycan system > GlcNAc:UDP-N-acetylmuramic acid pentapeptide-PP-undecaprenol formation
Identifier: 13.5.5.3
Parent bin: Cell division > plastid division > plastidic peptidoglycan system
Child terms with annotated genes: Cell division > plastid division > plastidic peptidoglycan system > GlcNAc:UDP-N-acetylmuramic acid pentapeptide-PP-undecaprenol formation > enzyme MraY (1); Cell division > plastid division > plastidic peptidoglycan system > GlcNAc:UDP-N-acetylmuramic acid pentapeptide-PP-undecaprenol formation > enzyme MurG (1)
